Isoprenoid biosynthesis in Olsenella uli DSM 7084

Genome GCF_000143845.1 (Actinomycetota); 10 of 18 orthologous groups present.

- GpsA, Glycerol-3-phosphate dehydrogenase (COG0240; EC 1.1.1.94): OLSU_RS04605 (WP_013251783.1, 341 aa)
  (1) sn-glycerol 3-phosphate + NAD(+) = dihydroxyacetone phosphate + NADH + H(+). (2) sn-glycerol 3-phosphate + NADP(+) = dihydroxyacetone phosphate + NADPH + H(+)
- DAK1, Dihydroxyacetone kinase (COG2376; EC 2.7.1.29;EC 2.7.1.121): OLSU_RS01985 (WP_013251276.1, 330 aa), OLSU_RS01990 (WP_013251277.1, 216 aa), OLSU_RS01995 (WP_013251278.1, 570 aa)
  dihydroxyacetone + ATP = dihydroxyacetone phosphate + ADP + H(+); dihydroxyacetone + phosphoenolpyruvate = dihydroxyacetone phosphate + pyruvate
- Idi, Isopentenyldiphosphate isomerase (COG1443; EC 5.3.3.2): OLSU_RS07305 (WP_013252314.1, 177 aa)
  isopentenyl diphosphate = dimethylallyl diphosphate
- Dxr, 1-deoxy-D-xylulose 5-phosphate reductoisomerase (COG0743; EC 1.1.1.267): OLSU_RS04495 (WP_169790745.1, 402 aa)
  2-C-methyl-D-erythritol 4-phosphate + NADP(+) = 1-deoxy-D-xylulose 5-phosphate + NADPH + H(+)
- IspA, Geranylgeranyl pyrophosphate synthase (COG0142; EC 2.5.1.10): OLSU_RS07800 (WP_013252413.1, 355 aa)
  isopentenyl diphosphate + (2E)-geranyl diphosphate = (2E,6E)-farnesyl diphosphate + diphosphate
- IspD, 2-C-methyl-D-erythritol 4-phosphate cytidylyltransferase (COG1211; EC 2.7.7.60): OLSU_RS08180 (WP_013252483.1, 273 aa)
  2-C-methyl-D-erythritol 4-phosphate + CTP + H(+) = 4-CDP-2-C-methyl-D-erythritol + diphosphate
- IspE, 4-diphosphocytidyl-2-C-methyl-D-erythritol 2-phosphate synthase (COG1947; EC 2.7.1.148): OLSU_RS08390 (WP_013252520.1, 318 aa)
  4-CDP-2-C-methyl-D-erythritol + ATP = 4-CDP-2-C-methyl-D-erythritol 2-phosphate + ADP + H(+)
- IspF, 2-C-methyl-D-erythritol 2,4-cyclodiphosphate synthase (COG0245; EC 4.6.1.12): OLSU_RS08175 (WP_013252482.1, 166 aa)
  4-CDP-2-C-methyl-D-erythritol 2-phosphate = 2-C-methyl-D-erythritol 2,4-cyclic diphosphate + CMP
- IspG, 4-hydroxy-3-methylbut-2-enyl diphosphate synthase IspG/GcpE (COG0821; EC 1.17.7.1;EC 1.17.7.3): OLSU_RS04505 (WP_013251766.1, 370 aa)
  (2E)-4-hydroxy-3-methylbut-2-enyl diphosphate + 2 oxidized [2Fe-2S]-[ferredoxin] + H2O = 2-C-methyl-D-erythritol 2,4-cyclic diphosphate + 2 reduced [2Fe-2S]-[ferredoxin] + H(+); (2E)-4-hydroxy-3-methylbut-2-enyl diphosphate + oxidized [flavodoxin] + H2O + 2 H(+) = 2-C-methyl-D-erythritol 2,4-cyclic diphosphate + reduced [flavodoxin]
- IspH, 4-Hydroxy-3-methylbut-2-enyl diphosphate reductase IspH (COG0761; EC 1.17.7.4): OLSU_RS04590 (WP_013251780.1, 278 aa)
  (1) isopentenyl diphosphate + 2 oxidized [2Fe-2S]-[ferredoxin] + H2O = (2E)-4-hydroxy-3-methylbut-2-enyl diphosphate + 2 reduced [2Fe-2S]-[ferredoxin] + 2 H(+). (2) dimethylallyl diphosphate + 2 oxidized [2Fe-2S]-[ferredoxin] + H2O = (2E)-4-hydroxy-3-methylbut-2-enyl diphosphate + 2 reduced [2Fe-2S]-[ferredoxin] + 2 H(+)
Not found in this genome: GlpA (COG0578), GldA (COG0371), PksG (COG3425), HMG1 (COG1257), ERG12 (COG1577), ERG8 (COG3890), MVD1 (COG3407), LldD (COG1304)
